# Jcr4S02985.30 targets

Organism: Jatropha curcas
Source: PlantRegMap
Method: promoter scan with the factor's binding motif, no further support

Genes with the motif in their promoter (511):
Jcr4S11396.70, Jcr4S05510.10, Jcr4S00818.100, Jcr4S05228.20, Jcr4S07505.10, Jcr4S19179.10, Jcr4S27035.30, Jcr4U29708.20, Jcr4S09314.10, Jcr4S08899.10, Jcr4S01178.10, Jcr4S20381.10, Jcr4U29810.10, Jcr4S11545.10, Jcr4S00073.60, Jcr4S04523.50, Jcr4S24503.10, Jcr4S14156.10, Jcr4S06210.20, Jcr4S11781.10, Jcr4S06497.30, Jcr4S16268.10, Jcr4S10974.10, Jcr4S04000.20, Jcr4S01956.20,
Jcr4S03755.10, Jcr4S02370.100, Jcr4U31486.20, Jcr4S04536.20, Jcr4S27475.10, Jcr4S05629.10, Jcr4S19713.20, Jcr4U34840.10, Jcr4S04310.60, Jcr4S13853.10, Jcr4U29579.10, Jcr4S05101.20, Jcr4S26416.10, Jcr4S22045.10, Jcr4S02407.20, Jcr4S15505.10, Jcr4S07187.10, Jcr4S07259.30, Jcr4U29665.10, Jcr4S01620.30, Jcr4S05074.20, Jcr4S00231.70, Jcr4S02285.30, Jcr4S04788.20, Jcr4S02872.20,
Jcr4S12217.10, Jcr4S03741.40, Jcr4S21037.10, Jcr4S23591.10, Jcr4U32257.10, Jcr4S11494.10, Jcr4S24762.20, Jcr4S10433.10, Jcr4S01073.40, Jcr4S05052.20, Jcr4S20056.20, Jcr4S28421.20, Jcr4S00266.170, Jcr4S02849.70, Jcr4S01891.40, Jcr4S00254.30, Jcr4U29078.10, Jcr4S19413.20, Jcr4S18816.10, Jcr4S07268.30, Jcr4S23234.10, Jcr4S01449.20, Jcr4U35045.10, Jcr4S00091.10, Jcr4S04386.40,
Jcr4S01769.10, Jcr4S26623.10, Jcr4S15976.10, Jcr4S26395.10, Jcr4S20184.20, Jcr4S06516.30, Jcr4S17422.20, Jcr4S00297.20, Jcr4S27467.10, Jcr4S25921.20, Jcr4S12465.10, Jcr4U30976.10, Jcr4S00192.90, Jcr4S21573.10, Jcr4U29175.10, Jcr4S03186.50, Jcr4S05779.10, Jcr4S00404.100, Jcr4S04705.10, Jcr4S02183.50, Jcr4S04676.10, Jcr4S01888.10, Jcr4S01447.50, Jcr4U32738.10, Jcr4S10800.30,
Jcr4S11545.20, Jcr4S11195.10, Jcr4U33090.10, Jcr4S03601.20, Jcr4S00712.100, Jcr4S19800.10, Jcr4S12744.10, Jcr4S11610.10, Jcr4U36213.10, Jcr4S07298.20, Jcr4S06893.10, Jcr4S16258.10, Jcr4S11295.10, Jcr4S16744.10, Jcr4S07998.10, Jcr4S01193.40, Jcr4S03141.30, Jcr4S02424.20, Jcr4S01522.10, Jcr4S04005.10, Jcr4S16242.20, Jcr4S20872.10, Jcr4S26838.10, Jcr4S28554.30, Jcr4S02563.50,
Jcr4S19715.10, Jcr4S01906.50, Jcr4S07268.20, Jcr4S05082.20, Jcr4S03121.10, Jcr4S00096.150, Jcr4S00867.60, Jcr4S09866.10, Jcr4S26482.10, Jcr4S00153.100, Jcr4S00674.20, Jcr4S13095.10, Jcr4S06810.10, Jcr4S07951.10, Jcr4U37832.10, Jcr4S10488.10, Jcr4S14167.20, Jcr4U30794.10, Jcr4S28505.10, Jcr4S07923.10, Jcr4S15108.10, Jcr4U38003.10, Jcr4S10303.30, Jcr4S02101.20, Jcr4S02322.20,
Jcr4S13454.10, Jcr4S06762.10, Jcr4S08970.10, Jcr4S05363.10, Jcr4S05419.30, Jcr4U31225.10, Jcr4S16922.20, Jcr4S04283.10, Jcr4S09085.10, Jcr4S13249.10, Jcr4S23928.10, Jcr4S02766.20, Jcr4S24484.10, Jcr4S04795.30, Jcr4S28153.10, Jcr4S06228.30, Jcr4S20778.10, Jcr4S01001.20, Jcr4S18938.10, Jcr4S20901.10, Jcr4S17707.10, Jcr4U36273.10, Jcr4S00483.20, Jcr4S03236.60, Jcr4S10084.20,
Jcr4S06714.10, Jcr4S02321.50, Jcr4S18118.10, Jcr4S03381.30, Jcr4S08682.20, Jcr4S21399.30, Jcr4S01104.50, Jcr4S00035.150, Jcr4S14426.10, Jcr4S11199.10, Jcr4S02763.20, Jcr4S08726.10, Jcr4S04836.20, Jcr4S04805.20, Jcr4S00105.70, Jcr4S04705.20, Jcr4S22855.10, Jcr4S22120.10, Jcr4S02579.40, Jcr4S00174.20, Jcr4S05419.20, Jcr4S13202.10, Jcr4S07598.40, Jcr4S21225.10, Jcr4S07744.10,
Jcr4S05289.20, Jcr4S02131.20, Jcr4S02533.50, Jcr4S19414.10, Jcr4S02370.90, Jcr4S07172.20, Jcr4S01932.10, Jcr4S09531.10, Jcr4S27558.10, Jcr4S23747.10, Jcr4S12913.10, Jcr4S01633.10, Jcr4S02154.10, Jcr4S00036.280, Jcr4U34306.10, Jcr4S01203.80, Jcr4S07023.40, Jcr4S00468.20, Jcr4S15147.10, Jcr4S11994.10, Jcr4S00112.10, Jcr4S00145.20, Jcr4S04904.10, Jcr4S04954.40, Jcr4S03816.30,
Jcr4S00576.20, Jcr4S01731.10, Jcr4U37814.10, Jcr4S18698.10, Jcr4S25990.10, Jcr4U29131.10, Jcr4S23408.10, Jcr4S01738.20, Jcr4S09830.10, Jcr4S00068.20, Jcr4U31495.10, Jcr4S01506.60, Jcr4S00053.120, Jcr4S06134.10, Jcr4S04311.30, Jcr4S26237.10, Jcr4S19649.30, Jcr4S04918.30, Jcr4S00197.10, Jcr4S01291.70, Jcr4S20381.20, Jcr4S20986.10, Jcr4S27434.10, Jcr4S09451.40, Jcr4S13588.10,
Jcr4U31858.10, Jcr4S02166.10, Jcr4S00062.140, Jcr4S00637.70, Jcr4S06996.30, Jcr4S08915.10, Jcr4S11357.10, Jcr4S04122.20, Jcr4S01183.50, Jcr4S01492.20, Jcr4S01286.20, Jcr4S01170.40, Jcr4S21292.20, Jcr4S06806.30, Jcr4S16466.20, Jcr4S03722.10, Jcr4S01710.30, Jcr4S15967.10, Jcr4S13527.10, Jcr4S05048.10, Jcr4S05410.10, Jcr4S00208.60, Jcr4S11957.10, Jcr4S00146.10, Jcr4S04786.40,
Jcr4S00902.10, Jcr4S04007.30, Jcr4S04380.50, Jcr4S00193.20, Jcr4S09853.10, Jcr4S02965.40, Jcr4U35969.10, Jcr4S04988.10, Jcr4S01664.20, Jcr4S00591.80, Jcr4S15807.20, Jcr4S06090.30, Jcr4S06561.10, Jcr4S03241.30, Jcr4S03342.80, Jcr4S19033.10, Jcr4S02083.20, Jcr4S18172.10, Jcr4S04601.10, Jcr4U35337.10, Jcr4S00381.40, Jcr4S00441.20, Jcr4S09722.30, Jcr4S00642.50, Jcr4S01525.30,
Jcr4S03610.40, Jcr4S00082.10, Jcr4S00037.30, Jcr4S08220.60, Jcr4S02244.40, Jcr4S00468.30, Jcr4S02805.20, Jcr4S24142.10, Jcr4S05748.30, Jcr4S16278.10, Jcr4S00291.130, Jcr4S03653.20, Jcr4S26977.20, Jcr4S13180.20, Jcr4S27135.10, Jcr4S08086.10, Jcr4S03635.70, Jcr4S20080.10, Jcr4S00006.110, Jcr4S20887.10, Jcr4S18217.10, Jcr4U29523.10, Jcr4S02545.40, Jcr4S00951.40, Jcr4S00045.40,
Jcr4S00005.40, Jcr4S06317.40, Jcr4S25422.10, Jcr4S26092.20, Jcr4S10101.20, Jcr4S09273.30, Jcr4S09688.10, Jcr4S21550.30, Jcr4U32671.10, Jcr4S11013.20, Jcr4U30281.10, Jcr4S00983.20, Jcr4S00577.130, Jcr4S02778.20, Jcr4S00320.60, Jcr4U35532.10, Jcr4S00425.120, Jcr4S00129.90, Jcr4S07494.30, Jcr4S00670.110, Jcr4S01886.80, Jcr4S04174.20, Jcr4S00115.160, Jcr4S16526.10, Jcr4S24166.10,
Jcr4U29517.10, Jcr4S01317.60, Jcr4S16897.10, Jcr4S00063.100, Jcr4S13231.10, Jcr4S00057.110, Jcr4U31719.10, Jcr4S00037.240, Jcr4S26926.10, Jcr4S20839.40, Jcr4S00049.90, Jcr4S00002.30, Jcr4S16578.10, Jcr4S00184.160, Jcr4S16646.10, Jcr4S25582.10, Jcr4S00404.10, Jcr4S05528.30, Jcr4S12183.10, Jcr4S05209.10, Jcr4S00184.60, Jcr4S00706.100, Jcr4S11517.10, Jcr4S10818.10, Jcr4S04263.50,
Jcr4S24210.10, Jcr4S25185.10, Jcr4S15930.40, Jcr4S01124.40, Jcr4S26498.10, Jcr4S04737.20, Jcr4S13796.20, Jcr4S01611.50, Jcr4S05442.30, Jcr4S00027.40, Jcr4S15374.10, Jcr4S12118.10, Jcr4S02805.30, Jcr4S01866.70, Jcr4S24311.10, Jcr4U34322.10, Jcr4S01597.40, Jcr4S23848.10, Jcr4S01376.30, Jcr4U32588.10, Jcr4U30352.10, Jcr4S02110.50, Jcr4S18236.10, Jcr4S00992.60, Jcr4S20577.10,
Jcr4S14420.10, Jcr4S13837.10, Jcr4S10176.10, Jcr4S00363.230, Jcr4S07317.30, Jcr4S07833.20, Jcr4S01278.20, Jcr4S00736.160, Jcr4S03175.10, Jcr4S12894.10, Jcr4S21046.10, Jcr4S02276.10, Jcr4U29424.20, Jcr4S21582.10, Jcr4S20254.20, Jcr4S21035.10, Jcr4S03358.30, Jcr4S00218.10, Jcr4S05850.20, Jcr4S20869.10, Jcr4S09458.10, Jcr4S19649.10, Jcr4S09305.10, Jcr4S06377.10, Jcr4S09472.20,
Jcr4S04735.40, Jcr4S03866.20, Jcr4S15622.20, Jcr4S13626.20, Jcr4U30314.10, Jcr4S04399.20, Jcr4S02098.40, Jcr4S14687.10, Jcr4S06387.10, Jcr4S03496.20, Jcr4S04353.10, Jcr4S15118.10, Jcr4S23107.10, Jcr4S00247.90, Jcr4S09117.20, Jcr4S09754.20, Jcr4S02505.10, Jcr4S00182.60, Jcr4S06083.30, Jcr4S14601.10, Jcr4S05638.10, Jcr4S16227.10, Jcr4S18203.10, Jcr4S03385.20, Jcr4S15709.10,
Jcr4S12275.10, Jcr4S00100.230, Jcr4S03534.30, Jcr4S08081.20, Jcr4S00539.40, Jcr4S00913.90, Jcr4S16645.20, Jcr4S00096.190, Jcr4S20380.30, Jcr4S00247.60, Jcr4S02778.30, Jcr4S05987.10, Jcr4S08349.20, Jcr4S16949.10, Jcr4S18985.10, Jcr4S09751.30, Jcr4S27843.10, Jcr4S09139.10, Jcr4S15518.30, Jcr4S00355.80, Jcr4S05750.10, Jcr4S02230.50, Jcr4S06488.10, Jcr4S01542.100, Jcr4S25258.10,
Jcr4S06987.60, Jcr4U31966.10, Jcr4U37093.10, Jcr4S06460.40, Jcr4S01291.80, Jcr4S15309.10, Jcr4S03888.10, Jcr4S00611.90, Jcr4S08494.10, Jcr4S09927.10, Jcr4S16118.20, Jcr4S01493.20, Jcr4S17587.10, Jcr4S00266.160, Jcr4S08647.10, Jcr4S01340.80, Jcr4S13466.20, Jcr4S02083.10, Jcr4S05901.10, Jcr4S07357.10, Jcr4S00187.60, Jcr4S01462.10, Jcr4S09504.20, Jcr4U29964.10, Jcr4S06379.20,
Jcr4S26406.10, Jcr4S08591.10, Jcr4S00028.70, Jcr4S05319.10, Jcr4S23249.10, Jcr4S02131.30, Jcr4S23760.10, Jcr4S04028.10, Jcr4S05317.10, Jcr4S01569.70, Jcr4S01616.50
